MapMan bin: Vesicle trafficking > post-Golgi trafficking > clathrin coated vesicle (CCV) machinery > AP-1 trans-Golgi network cargo adaptor complex > small subunit sigma (AP1S)
Species: Hordeum vulgare
Database: MapMan bin assignment (PLAZA 5.0)
Identifier: 22.3.1.2.4
Parent bin: Vesicle trafficking > post-Golgi trafficking > clathrin coated vesicle (CCV) machinery > AP-1 trans-Golgi network cargo adaptor complex

Genes assigned to this bin (1):
- Horvu_MOREX_5H01G603500
